glucosinolate biosynthesis from tyrosine

Organism: Zea mays B97
Source: MaizeGDB_E2P2_B97 E2P2 pathway table (computationally predicted pathway/genome database)
The source copy stores no step order; order and directions below are inferred from shared metabolites.

Steps:
1. L-tyrosine + dioxygen + a reduced [NADPH-hemoprotein reductase] => N-hydroxy-L-tyrosine + H2O + an oxidized [NADPH-hemoprotein reductase] + H+ (EC 1.14.13.41; TYROSINE-N-MONOOXYGENASE-RXN)
   no enzyme is linked to this step in the database
2. N-hydroxy-L-tyrosine + dioxygen + a reduced [NADPH-hemoprotein reductase] => N,N-dihydroxy-L-tyrosine + an oxidized [NADPH-hemoprotein reductase] + H2O (EC 1.14.13.41; RXN-7748)
   no enzyme is linked to this step in the database
3. H+ + N,N-dihydroxy-L-tyrosine => (E)-4-hydroxyphenylacetaldehyde oxime + CO2 + H2O (EC 1.14.13.41; RXN-7749)
   no enzyme is linked to this step in the database
4. (E)-4-hydroxyphenylacetaldehyde oxime + dioxygen + a reduced [NADPH-hemoprotein reductase] => 1-aci-nitro-2-(4-hydroxyphenyl)ethane + an oxidized [NADPH-hemoprotein reductase] + H2O (RXN-18756)
   no enzyme is linked to this step in the database
5. 1-aci-nitro-2-(4-hydroxyphenyl)ethane + glutathione => (E)-1-(glutathion-S-yl)-N-hydroxy-2-(4-hydroxyphenyl)ethan-1-imine + H2O (RXN-18757; spontaneous)
6. (E)-1-(glutathion-S-yl)-N-hydroxy-2-(4-hydroxyphenyl)ethan-1-imine + H2O => (E)-1-(L-cysteinylglycin-S-yl)-N-hydroxy-2-(4-hydroxyphenyl)ethan-1-imine + L-glutamate (EC 3.4.19.16; RXN-18759)
   enzyme: glucosinolate gamma-glutamyl hydrolase, encoded by Zm00018ab055670, Zm00018ab102120, Zm00018ab194480, Zm00018ab214630, Zm00018ab225850
7. (E)-1-(L-cysteinylglycin-S-yl)-N-hydroxy-2-(4-hydroxyphenyl)ethan-1-imine + H2O => (E)-1-(L-cystein-S-yl)-N-hydroxy-2-(4-hydroxyphenyl)ethan-1-imine + glycine (EC 3.4.13.23; RXN-19595)
   no enzyme is linked to this step in the database
8. (E)-1-(L-cystein-S-yl)-N-hydroxy-2-(4-hydroxyphenyl)ethan-1-imine + H2O => (Z)-N-hydroxy-2-(4-hydroxyphenyl)acetimidothioate + pyruvate + ammonium + H+ (EC 4.4.1.13; RXN-19596)
   no enzyme is linked to this step in the database
9. (E)-1-(L-cysteinylglycin-S-yl)-N-hydroxy-2-(4-hydroxyphenyl)ethan-1-imine + H2O => (Z)-N-hydroxy-2-(4-hydroxyphenyl)acetimidothioate + L-seryl-glycine + H+ (EC 4.4.1.M2; RXN-18760)
   no enzyme is linked to this step in the database
   follows step 6
10. UDP-α-D-glucose + (Z)-N-hydroxy-2-(4-hydroxyphenyl)acetimidothioate => desulfosinalbin + UDP (EC 2.4.1.195; RXN-18761)
   no enzyme is linked to this step in the database
   follows step 8
11. 3'-phosphoadenylyl-sulfate + desulfosinalbin => adenosine 3',5'-bisphosphate + sinalbin + H+ (EC 2.8.2.24; RXN-18762)
   enzyme: aromatic desulfoglucosinolate sulfotransferase, encoded by Zm00018ab055470

Genes (6): Zm00018ab055670, Zm00018ab102120, Zm00018ab194480, Zm00018ab214630, Zm00018ab225850, Zm00018ab055470

Identifier: PWY-7901
Pathway class: Glucosinolate Biosynthesis
Expected taxonomic range: Brassicales
